Valine, leucine, and isoleucine metabolism in Bacillus patagoniensis DSM 16117
Subsystem of EMBL GEMs Bacillus patagoniensis DSM 16117, a genome-scale metabolic model of Bacillus patagoniensis DSM 16117. It holds 20 reactions and 17 genes.
The model file names no subsystems; reactions are grouped by the subsystem or pathway that their identifiers have in BiGG, VMH, KEGG or MetaCyc, so a group may be only a fragment of its pathway.

- H2O + (S)-3-Hydroxyisobutyryl-CoA => Coenzyme A + H+ + 3-Hydroxy-2-methylpropanoate in the cytosol. 3-hydroxyisobutyryl-CoA hydrolase (EC 3.1.2.4), no gene assigned.
- H+ + 2 Pyruvate => (S)-2-Acetolactate + CO2 in the cytosol. Acetolactate synthase (EC 2.2.1.6), encoded by WP_078393919.1 or (WP_078391852.1 and WP_078391853.1).
- (R)-2,3-Dihydroxy-3-methylbutanoate + Nicotinamide adenine dinucleotide phosphate <=> (S)-2-Acetolactate + H+ + Nicotinamide adenine dinucleotide phosphate - reduced in the cytosol. Ketol-acid reductoisomerase (2,3-dihydroxy-3-methylbutanoate) (EC 1.1.1.86), encoded by WP_078391851.1.
- O2 + 2 Isobutyryl-CoA => 2 H2O + 2 2-Methylprop-2-enoyl-CoA in the cytosol. Acyl CoA dehydrogenase  isobutyryl CoA (EC 1.3.99.2), encoded by WP_078390806.1 or WP_078391002.1 or WP_078392162.1.
- (R)-2,3-Dihydroxy-3-methylbutanoate => 3-Methyl-2-oxobutanoate + H2O in the cytosol. Dihydroxy-acid dehydratase (2,3-dihydroxy-3-methylbutanoate) (EC 4.2.1.9), encoded by WP_078395439.1.
- 3-Methyl-2-oxobutanoate + Acetyl-CoA + H2O => 3-Carboxy-3-hydroxy-4-methylpentanoate + Coenzyme A + H+ in the cytosol. 2-isopropylmalate synthase (EC 2.3.3.13), encoded by WP_078391850.1.
- 2-Isopropylmaleate + H2O <=> 3-Carboxy-3-hydroxy-4-methylpentanoate in the cytosol. 2-isopropylmalate hydratase (EC 4.2.1.33), encoded by WP_078391847.1 and WP_078391848.1.
- H2O + Nicotinamide adenine dinucleotide + L-Valine <=> 3-Methyl-2-oxobutanoate + H+ + Nicotinamide adenine dinucleotide - reduced + Ammonium in the cytosol. Valine dehydrogenase (EC 1.4.1.23, 1.4.1.9), encoded by WP_078391673.1.
- 2-Oxoglutarate + L-Valine <=> 3-Methyl-2-oxobutanoate + L-Glutamate in the cytosol. Valine transaminase (EC 2.6.1.6), encoded by WP_078391020.1 or WP_078394552.1.
- 2-Oxoglutarate + L-Isoleucine <=> (S)-3-Methyl-2-oxopentanoate + L-Glutamate in the cytosol. Isoleucine transaminase (EC 2.6.1.42), encoded by WP_078391020.1 or WP_078394552.1.
- 2-Oxoglutarate + L-Leucine <=> 4-Methyl-2-oxopentanoate + L-Glutamate in the cytosol. Leucine transaminase (EC 2.6.1.67), encoded by WP_078391020.1.
- 4-Methyl-2-oxopentanoate + L-Glutamate => 2-Oxoglutarate + L-Leucine in the cytosol. Leucine transaminase (irreversible) (EC 2.6.1.67), encoded by WP_078394552.1.
- H2O + L-Leucine + Nicotinamide adenine dinucleotide <=> 4-Methyl-2-oxopentanoate + H+ + Nicotinamide adenine dinucleotide - reduced + Ammonium in the cytosol. L leucine dehydrogenase (EC 1.4.1.9), encoded by WP_078391673.1.
- 3-Carboxy-2-hydroxy-4-methylpentanoate + Nicotinamide adenine dinucleotide => 3-Carboxy-4-methyl-2-oxopentanoate + H+ + Nicotinamide adenine dinucleotide - reduced in the cytosol. 3-isopropylmalate dehydrogenase (EC 1.1.1.85), encoded by WP_078391849.1.
- 3-Carboxy-4-methyl-2-oxopentanoate + H+ => 4-Methyl-2-oxopentanoate + CO2 in the cytosol. 2-Oxo-4-methyl-3-carboxypentanoate decarboxylation (EC 1.1.1.85), spontaneous (no gene).
- 3-Carboxy-2-hydroxy-4-methylpentanoate <=> 2-Isopropylmaleate + H2O in the cytosol. 3-isopropylmalate dehydratase (EC 4.2.1.33), encoded by WP_078391847.1 and WP_078391848.1.
- L-Threonine => 2-Oxobutanoate + Ammonium in the cytosol. L-threonine deaminase (EC 4.3.1.19), encoded by WP_078391119.1 or WP_078394357.1.
- 2-Oxobutanoate + H+ + Pyruvate => (S)-2-Aceto-2-hydroxybutanoate + CO2 in the cytosol. 2-aceto-2-hydroxybutanoate synthase (EC 2.2.1.6), encoded by WP_078391852.1 and WP_078391853.1.
- (S)-2-Aceto-2-hydroxybutanoate + H+ + Nicotinamide adenine dinucleotide phosphate - reduced <=> (R)-2,3-Dihydroxy-3-methylpentanoate + Nicotinamide adenine dinucleotide phosphate in the cytosol. Ketol-acid reductoisomerase (2-Acetolactate) (EC 1.1.1.86), encoded by WP_078391851.1.
- (R)-2,3-Dihydroxy-3-methylpentanoate => (S)-3-Methyl-2-oxopentanoate + H2O in the cytosol. Dihydroxy-acid dehydratase (2,3-dihydroxy-3-methylpentanoate) (EC 4.2.1.9), encoded by WP_078395439.1.